5-methoxycarbonylmethyl-2-thiouridine-tRNA biosynthesis in Pseudocercospora fijiensis CIRAD86

Class: tRNA modification. Proteins placed by automatic annotation (unreviewed entries).

Member: molybdopterin-synthase adenylyltransferase (EC 2.7.7.80); molybdopterin synthase sulfurtransferase (EC 2.8.1.11). Genes: uba4 (MYCFIDRAFT_211872, M2ZR55)
  [molybdopterin-synthase sulfur-carrier protein]-C-terminal Gly-Gly + ATP + H(+) = [molybdopterin-synthase sulfur-carrier protein]-C-terminal Gly-Gly-AMP + diphosphate [RHEA:43616]
  [molybdopterin-synthase sulfur-carrier protein]-C-terminal Gly-Gly-AMP + S-sulfanyl-L-cysteinyl-[cysteine desulfurase] + AH2 = [molybdopterin-synthase sulfur-carrier protein]-C-terminal-Gly-aminoethanethioate + L-cysteinyl-[cysteine desulfurase] + A + AMP + 2 H(+) [RHEA:48612]
Member: tRNA carboxymethyluridine synthase (EC 2.3.1.311). Genes: MYCFIDRAFT_82365 (M3AZ44)
  uridine(34) in tRNA + acetyl-CoA + S-adenosyl-L-methionine + H2O = 5-(carboxymethyl)uridine(34) in tRNA + 5'-deoxyadenosine + L-methionine + CoA + 2 H(+) [RHEA:61020]
Other members. Genes: NCS2 (MYCFIDRAFT_202333, M3A4A2), MYCFIDRAFT_114152 (M3AH71), MYCFIDRAFT_144445 (M3ALN2), MYCFIDRAFT_133060 (M3ANF9), MYCFIDRAFT_45436 (M3AP86), NCS6 (MYCFIDRAFT_203006, M3B4V0), MYCFIDRAFT_161734 (M3B9Y2)
